Organism: Cellulomonas gilvus ATCC 13127. Proteins placed by automatic annotation (unreviewed entries).

Sub-pathway: D-glyceraldehyde 3-phosphate and glycerone phosphate from D-glucose
Step 2 of 4: glucose-6-phosphate isomerase (EC 5.3.1.9). Genes: pgi (Celgi_2247, F8A0Y9)
  alpha-D-glucose 6-phosphate = beta-D-fructose 6-phosphate [RHEA:11816]
Step 3 of 4: diphosphate--fructose-6-phosphate 1-phosphotransferase (EC 2.7.1.90). Genes: pfp (Celgi_1435, F8A3Q1)
  beta-D-fructose 6-phosphate + diphosphate = beta-D-fructose 1,6-bisphosphate + phosphate + H(+) [RHEA:13613]
Step 3 of 4: 6-phosphofructokinase (EC 2.7.1.11). Genes: pfkA (Celgi_2417, F8A1X2), pfkA (Celgi_1623, F8A531)
  beta-D-fructose 6-phosphate + ATP = beta-D-fructose 1,6-bisphosphate + ADP + H(+) [RHEA:16109]
Step 4 of 4: fructose-bisphosphate aldolase (EC 4.1.2.13). Genes: Celgi_2759 (F8A4K9)
  beta-D-fructose 1,6-bisphosphate = D-glyceraldehyde 3-phosphate + dihydroxyacetone phosphate [RHEA:14729]

Sub-pathway: D-glyceraldehyde 3-phosphate from glycerone phosphate
Step 1 of 1: triose-phosphate isomerase (EC 5.3.1.1). Genes: tpiA (Celgi_1643, F8A5J9)
  D-glyceraldehyde 3-phosphate = dihydroxyacetone phosphate [RHEA:18585]

Sub-pathway: pyruvate from D-glyceraldehyde 3-phosphate
Step 2 of 5: phosphoglycerate kinase (EC 2.7.2.3). Genes: pgk (Celgi_1642, F8A5J8)
  (2R)-3-phosphoglycerate + ATP = (2R)-3-phospho-glyceroyl phosphate + ADP [RHEA:14801]
Step 3 of 5: phosphoglycerate mutase (2,3-diphosphoglycerate-dependent) (EC 5.4.2.11); phosphoglycerate mutase (2,3-diphosphoglycerate-independent) (EC 5.4.2.12). Genes: gpmA (Celgi_0384, F8A4U0)
  (2R)-2-phosphoglycerate = (2R)-3-phosphoglycerate [RHEA:15901]
Step 4 of 5: phosphopyruvate hydratase (EC 4.2.1.11). Genes: eno (Celgi_0633, F8A794)
  (2R)-2-phosphoglycerate = phosphoenolpyruvate + H2O [RHEA:10164]
Step 5 of 5: pyruvate kinase (EC 2.7.1.40). Genes: Celgi_1815 (F8A6W8)
  pyruvate + ATP = phosphoenolpyruvate + ADP + H(+) [RHEA:18157]

Pathway: glycolysis (carbohydrate degradation) in Cellulomonas gilvus ATCC 13127.
